A KEGG organism pathway
Organism: Fructilactobacillus myrtifloralis (Prokaryotes > Bacteria > Bacilli > Fructilactobacillus)
Derived from the reference map by orthology, which does not show that the pathway is active here.
Only part of this genome's gene assignments is listed here.

Genes:
* dnaB (M3M35_04860): replicative DNA helicase [K02314; EC 5.6.2.3]
* dnaG (M3M35_01620): DNA primase [K02316; EC 2.7.7.101]
* polA (M3M35_00820): DNA polymerase I [K02335; EC 2.7.7.7]
* dnaE (M3M35_01595): DNA polymerase III subunit alpha [K02337; EC 2.7.7.7]
* dnaN (M3M35_04810): DNA polymerase III subunit beta [K02338; EC 2.7.7.7]
* holA (M3M35_02155): DNA polymerase III subunit delta [K02340; EC 2.7.7.7]
* holB (M3M35_06495): DNA polymerase III subunit delta' [K02341; EC 2.7.7.7]
* dnaX (M3M35_06460): DNA polymerase III subunit gamma/tau [K02343; EC 2.7.7.7]
* ssb (M3M35_04840): single-strand DNA-binding protein [K03111]
* ruvA (M3M35_00435): Holliday junction branch migration protein RuvA [K03550]
* ruvB (M3M35_00440): holliday junction DNA helicase RuvB [K03551; EC 5.6.2.4]
* recA (M3M35_04525): recombination protein RecA [K03553]
* recX (M3M35_02615): regulatory protein [K03565]
* recO (M3M35_01635): DNA repair protein RecO (recombination protein O) [K03584]
* recF (M3M35_04820): DNA replication and repair protein RecF [K03629]
* recN (M3M35_01080): DNA repair protein RecN (Recombination protein N) [K03631]
* recG (M3M35_01145): ATP-dependent DNA helicase RecG [K03655; EC 5.6.2.4]
* recU (M3M35_01275): recombination protein U [K03700]
* priA (M3M35_01100): primosomal protein N' (replication factor Y) (superfamily II helicase) [K04066; EC 5.6.2.4]
* recR (M3M35_06470): recombination protein RecR [K06187]
* recJ (M3M35_02075): single-stranded-DNA-specific exonuclease [K07462; EC 3.1.-.-]
* dnaI (M3M35_00845): primosomal protein DnaI [K11144]
* addA (M3M35_04635): ATP-dependent helicase/nuclease subunit A [K16898; EC 5.6.2.4, 3.1.-.-]

This pathway is Homologous recombination - Fructilactobacillus myrtifloralis.
KEGG pathway fmt03440
Class: Genetic Information Processing > Replication and repair

Homologous recombination (HR) is essential for the accurate repair of DNA double-strand breaks (DSBs), potentially lethal lesions. HR takes place in the late S-G2 phase of the cell cycle and involves the generation of a single-stranded region of DNA, followed by strand invasion, formation of a Holliday junction, DNA synthesis using the intact strand as a template, branch migration and resolution. It is investigated that RecA/Rad51 family proteins play a central role. The breast cancer susceptibility protein Brca2 and the RecQ helicase BLM (Bloom syndrome mutated) are tumor suppressors that maintain genome integrity, at least in part, through HR.
